Organism: Chenopodium quinoa
Source: MapMan bin assignment (MapMan store resource 546)

Biosynthesis (10):
aur62017944-ra aur62017829-ra aur62025833-ra aur62002639-ra aur62016765-ra aur62011293-ra aur62003634-ra aur62014147-ra aur62003517-ra aur62030054-ra

Salvage pathway (30):
aur62001287-ra, aur62003275-ra, aur62004625-ra, aur62007665-ra, aur62010846-ra, aur62012113-ra, aur62012819-ra, aur62012870-ra, aur62013755-ra, aur62013758-ra, aur62015071-ra, aur62017527-ra, aur62017642-ra, aur62019845-ra, aur62020308-ra, aur62021835-ra, aur62022230-ra, aur62023396-ra, aur62023520-ra, aur62025717-ra, aur62025775-ra, aur62033715-ra, aur62034396-ra, aur62036945-ra, aur62040396-ra,
aur62040722-ra, aur62041023-ra, aur62042316-ra, aur62042988-ra, aur62043688-ra

Catabolism (6):
aur62005374-ra aur62007424-ra aur62014036-ra aur62027309-ra aur62029612-ra aur62034825-ra

MapMan bin: Nucleotide metabolism > deoxynucleotides
Identifier: 6.3
Parent bin: Nucleotide metabolism
Child terms with annotated genes: Nucleotide metabolism > deoxynucleotides > biosynthesis (10); Nucleotide metabolism > deoxynucleotides > salvage pathway (30); Nucleotide metabolism > deoxynucleotides > catabolism (6)
